EMBL GEMs Tepidibacillus decaturensis Z9: Putative Transporters
Organism: Tepidibacillus decaturensis Z9
3 reactions and 1 gene.
The model file names no subsystems; reactions are grouped by the subsystem or pathway that their identifiers have in BiGG, VMH, KEGG or MetaCyc, so a group may be only a fragment of its pathway.

reaction | equation | compartment | EC | gene rule | PMID
4-aminobutyrate/glutamate antiport | 4-Aminobutanoate [cytosol] + L-Glutamate [extracellular space] <=> L-Glutamate [cytosol] + 4-Aminobutanoate [extracellular space] | several | - | - | -
3-hydroxycinnamic acid transport via proton symport, reversible | 3-hydroxycinnamic acid [extracellular space] + H+ [extracellular space] <=> 3-hydroxycinnamic acid [cytosol] + H+ [cytosol] | several | - | WP_068725979.1 | -
3-(3-hydroxyphenyl)propionate transport via proton symport, reversible | 3-(3-hydroxy-phenyl)propionate [extracellular space] + H+ [extracellular space] <=> 3-(3-hydroxy-phenyl)propionate [cytosol] + H+ [cytosol] | several | - | WP_068725979.1 | -